Urate degradation in Sphingobium boeckii

Class: Purine metabolism. Proteins placed by automatic annotation (unreviewed entries).

Sub-pathway: (S)-allantoin from urate
Step 3 of 3: 2-oxo-4-hydroxy-4-carboxy-5-ureidoimidazoline decarboxylase (EC 4.1.1.97). Genes: FHS49_001714 (A0A7W9AHQ0)
  5-hydroxy-2-oxo-4-ureido-2,5-dihydro-1H-imidazole-5-carboxylate + H(+) = (S)-allantoin + CO2 [RHEA:26301]
